Vancomycin resistance - Francisella tularensis subsp. novicida U112
KEGG pathway ftn01502
Organism: Francisella tularensis subsp. novicida U112 (Prokaryotes > Bacteria > other Gammaproteobacteria > Francisella)
Derived from the reference map by orthology, which does not show that the pathway is active here.
Class: Human Diseases > Drug resistance: antimicrobial

Vancomycin (VCM) is a glycopeptide antibiotic agent that inhibits the synthesis of peptidolgycan in the production of bacterial cell walls. It is active in most Gram-positive bacteria and acts by binding to the D-Ala-D-Ala C-terminus of pentapeptide, thus blocking the addition of subunits to the peptidoglycan backbone. The resistance to VCM was first described among enterococci in the late 1980s in Europe. Subsequently, vancomycin-resistant enteococci (VRE) have been observed in many countries. The genes encoding resistance are carried on plasmids that can tranfer themselves from cell to cell and on tranponsons that can jump from plamids to the chromosome. Up to now, at least six resistance operon types are characterized, namely VanA, VanB, VanC, VanD, VanE and VanG. The VanA and VanB operons are detected on plasmids or in the chromosome, whereas the rest are found in the chromosome. In addition, Streptomyces, which is non-pathogenic, non-glycopeptide-producing actinomycete, also shows high-level resistance to VCM. In Streptomyces, novel genes (vanK and vanJ) are characterized with no counterparts found in the resistance clusters of pathogenic bacteria. The expression of vancomycin resistance pathway is induced by the VanS-VanR two component system, and D-Ala-D-Lac or D-Ala-D-Ser dipsipeptides are formed in place of D-Ala-D-Ala dipeptide. Thus, VCM cannot bind to pentadepsipeptide[D-Lac] or pentadepsipeptide[D-Ser]. The D-Ala-D-Lac variation shows high levels of resistance to VCM, especially in VanA type, wheras the D-Ala-D-Ser variation shows low levels of resistance. The modified pepidoglycan can interact with cross-linking enzymes (PBPs), thus cell wall is successfully formed.

Genes
- ddlB (FTN_0161): D-alanine-D-alanine ligase [K01921; EC 6.3.2.4]
- FTN_0316: alanine racemase [K01775; EC 5.1.1.1]
- alr (FTN_0746): alanine racemase [K01775; EC 5.1.1.1]
- murF (FTN_0522): d-alanyl-d-alanine-adding enzyme [K01929; EC 6.3.2.10]
- mraY (FTN_0541): phospho-N-acetylmuramoyl-pentapeptidetransferase [K01000; EC 2.7.8.13]
- murG (FTN_1195): UDP-N-acetylglucosamine--N-acetylmuramyl-(pentapeptide) pyrophosphoryl-undecaprenol N-acetylglucosamine transferase [K02563; EC 2.4.1.227]
- vanY (FTN_0967): D-alanyl-D-alanine carboxypeptidase [K07260; EC 3.4.17.14]
